One subsystem of EMBL GEMs Legionella gratiana Lyon 8420412, a genome-scale metabolic model of Legionella gratiana Lyon 8420412: 7 reactions and 8 genes.
The model file names no subsystems; reactions are grouped by the subsystem or pathway that their identifiers have in BiGG, VMH, KEGG or MetaCyc, so a group may be only a fragment of its pathway.

1. Alanine racemase, EC 5.1.1.1
   L-Alanine <-> D-Alanine  (cytosol)
   Genes: WP_058499997.1

2. L-alanine transaminase, EC 2.6.1.2
   2-Oxoglutarate + L-Alanine <-> L-Glutamate + Pyruvate  (cytosol)
   Genes: WP_058497577.1

3. Aspartate transaminase, EC 2.6.1.1
   2-Oxoglutarate + L-Aspartate <-> L-Glutamate + Oxaloacetate  (cytosol)
   Genes: WP_058498525.1 or WP_058499251.1

4. L-asparaginase, EC 3.5.1.38
   L-Asparagine + H2O -> L-Aspartate + Ammonium  (periplasm)
   Genes: WP_058498253.1

5. L-asparaginase, EC 3.5.1.38
   L-Asparagine + H2O -> L-Aspartate + Ammonium  (cytosol)
   Genes: WP_058498253.1 or WP_058499394.1

6. Asparagine synthetase, EC 6.3.1.1
   L-Aspartate + ATP + Ammonium -> AMP + L-Asparagine + H+ + Diphosphate  (cytosol)
   Genes: WP_058498045.1

7. L-aspartate oxidase, EC 1.4.3.2
   L-Aspartate + H2O + O2 -> Hydrogen peroxide + Ammonium + Oxaloacetate  (cytosol)
   Genes: WP_058497711.1

Subsystem: Alanine and Aspartate Metabolism